Organism: Cucumis sativus L.
Source: MapMan bin assignment (PLAZA 5.0)

Subgroup 1 (3):
CsaV3_3G032600, CsaV3_5G006710, CsaV3_2G009420

MapMan bin: Protein modification > glycosylation > N-linked glycosylation > paucimannosidic N-glycan formation
Identifier: 18.1.1.7
Parent bin: Protein modification > glycosylation > N-linked glycosylation
Child terms with annotated genes: Protein modification > glycosylation > N-linked glycosylation > paucimannosidic N-glycan formation > beta-N-acetylhexosaminidase (HEXO) (3)
